One subsystem of 1891186.3 (emmamglass/ProbioticsAndWomensHealth), a genome-scale metabolic model of Vibrio aphrogenes: 12 reactions and 16 genes.
The model file names no subsystems; reactions are grouped by the subsystem or pathway that their identifiers have in BiGG, VMH, KEGG or MetaCyc, so a group may be only a fragment of its pathway.
The model names genes by KEGG entries, such as sis:LS215_2145. These are probably homologs, not this organism's own genes.

reaction | equation | compartment | EC | gene rule | PMID
LysW:L-2-aminoadipate ligase (ADP-forming) | C-terminal L-glutamo group(2-) + L-2-Aminoadipate + ATP <-> C-terminal-L-glutamyl-gamma-L-alpha-aminoadipate(3-) + ADP + Phosphate + H+ | cytosol | 6.3.2.-, 6.3.2.43 | sis:LS215_2145 | -
(S)-2,3,4,5-tetrahydropyridine-2,6-dicarboxylate:NAD(P)+ oxidoreductase | tetrahydrodipicolinate + NAD <-> Dihydrodipicolinate + NADH + H+ | cytosol | 1.3.1.26 | vsp:VS_0460 | -
(S)-2,3,4,5-tetrahydropyridine-2,6-dicarboxylate:NAD(P)+ oxidoreductase | NADP + tetrahydrodipicolinate <-> NADPH + H+ + Dihydrodipicolinate | cytosol | 1.3.1.26 | vsp:VS_0460 | -
N-Succinyl-L-2,6-Diaminoheptanedioate:2-Oxoglutarate Amino-Transferase | N-Succinyl-L-2,6-diaminopimelate + 2-Oxoglutarate <-> N-Succinyl-L-2-amino-6-oxopimelate + L-Glutamate | cytosol | 2.6.1.17 | vsh:BSZ05_04795 | -
2-Aminoadipic Aminotransferase | 2-Oxoglutarate + L-2-Aminoadipate <-> L-Glutamate + 2-Oxoadipate | cytosol | 2.6.1.39 | dfg:B0537_08985 or vnl:D3H41_20665 | -
Succinyl-Coa:2,3,4,5-Tetrahydropyridine-2,6-Dicarboxylate N-Succinyltransferase | H2O + Succinyl-CoA + tetrahydrodipicolinate <-> N-Succinyl-L-2-amino-6-oxopimelate + CoA | cytosol | 2.3.1.117 | vfi:VF_0576 | -
N-Succinyl-LL-2,6-diaminoheptanedioate amidohydrolase | N-Succinyl-L-2,6-diaminopimelate + H2O <-> Succinate + LL-2,6-Diaminopimelate | cytosol | 3.5.1.18 | vfu:vfu_A01165 | -
DAPE | LL-2,6-Diaminopimelate <-> meso-2,6-Diaminopimelate | cytosol | 5.1.1.7 | vni:VIBNI_A3767 | -
DAP-decarboxylase | H+ + meso-2,6-Diaminopimelate -> L-Lysine + CO2 | cytosol | 4.1.1.20 | vag:N646_2080 or barn:D1092_01045 | -
Udp-N-Acetylmuramoyl-L-Alanyl-D-Glutamate:(L)-Meso-2,6-Diaminoheptanedioate Gamma-Ligase (Adp-Forming) | ATP + meso-2,6-Diaminopimelate + UDP-N-acetylmuramoyl-L-alanyl-D-glutamate -> UDP-N-acetylmuramoyl-L-alanyl-D-gamma-glutamyl-meso-2-6-diaminopimelate + ADP + Phosphate + H+ | cytosol | 6.3.2.13 | vsc:VSVS12_02566 | -
UDP-N-acetylmuramoyl-L-alanyl-D-glutamyl-meso-2,6-diaminopimeloyl-D-alanyl-D-alanine synthetase | UDP-N-acetylmuramoyl-L-alanyl-D-gamma-glutamyl-meso-2-6-diaminopimelate + ATP + Ala-Ala <-> UDP-N-acetylmuramoyl-L-alanyl-D-glutamyl-6-carboxy-L-lysyl-D-alanyl- D-alanine + ADP + Phosphate + H+ | cytosol | 6.3.2.10, 6.3.2.15 | halk:CUU95_12670 or net:Neut_0908 or vni:VIBNI_A0225 or hmo:HM1_1592 | -
Acetyl-CoA:L-2,3,4,5-tetrahydrodipicolinate N2-acetyltransferase | H2O + Acetyl-CoA + tetrahydrodipicolinate <-> L-2-Acetamido-6-oxopimelate + CoA | cytosol | 2.3.1.89 | fre:Franean1_5884 | -

Genes: vni:VIBNI_A3767, vag:N646_2080, barn:D1092_01045, halk:CUU95_12670, net:Neut_0908, vni:VIBNI_A0225, hmo:HM1_1592, sis:LS215_2145, vsp:VS_0460, vsh:BSZ05_04795, dfg:B0537_08985, vnl:D3H41_20665, vfu:vfu_A01165, fre:Franean1_5884, vfi:VF_0576, vsc:VSVS12_02566

Subsystem: Lysine biosynthesis